A KEGG organism pathway
Organism: Leucobacter triazinivorans (Prokaryotes > Bacteria > Actinomycetota > Leucobacter)
Derived from the reference map by orthology, which does not show that the pathway is active here.

Reactions
- Propanoyl-CoA <=> Propenoyl-CoA. Propanoyl-CoA + Oxygen <=> Propenoyl-CoA + Hydrogen peroxide (R12356, EC 1.3.3.6). Catalysed by acyl-CoA oxidase: EVS81_12475.
- Propenoyl-CoA <=> 3-Hydroxypropionyl-CoA. 3-Hydroxypropionyl-CoA <=> Propenoyl-CoA + H2O (R03045, EC 4.2.1.17). Catalysed by enoyl-CoA hydratase: EVS81_02445.
- 3-Oxopropanoate => Acetyl-CoA. 3-Oxopropanoate + CoA + NAD+ <=> Acetyl-CoA + CO2 + NADH + H+ (R00705, EC 1.2.1.18, 1.2.1.27). Catalysed by malonate-semialdehyde dehydrogenase (acetylating) / methylmalonate-semialdehyde dehydrogenase: EVS81_11315, EVS81_09200.
- 3-Oxopropanoate => Acetyl-CoA. 3-Oxopropanoate + CoA + NADP+ <=> Acetyl-CoA + CO2 + NADPH + H+ (R00706, EC 1.2.1.18). Catalysed by malonate-semialdehyde dehydrogenase (acetylating) / methylmalonate-semialdehyde dehydrogenase: EVS81_11315, EVS81_09200.
- Propanoyl-CoA => (S)-Methylmalonyl-CoA. ATP + Propanoyl-CoA + HCO3- <=> ADP + Orthophosphate + (S)-Methylmalonyl-CoA (R01859, EC 6.4.1.3). Catalysed by acetyl-CoA/propionyl-CoA/long-chain acyl-CoA carboxylase, biotin carboxylase, biotin carboxyl carrier protein: EVS81_07525; propionyl-CoA/long-chain acyl-CoA carboxylase carboxyl transferase subunit: EVS81_07405.
- 2-Methylcitrate => (Z)-But-2-ene-1,2,3-tricarboxylate. 2-Methylcitrate <=> (Z)-But-2-ene-1,2,3-tricarboxylate + H2O (R04424, EC 4.2.1.79). Catalysed by 2-methylcitrate dehydratase: EVS81_02460.
- (2S,3R)-3-Hydroxybutane-1,2,3-tricarboxylate <=> Succinate. (2S,3R)-3-Hydroxybutane-1,2,3-tricarboxylate <=> Pyruvate + Succinate (R00409, EC 4.1.3.30). Catalysed by methylisocitrate lyase: prpB (EVS81_02455).
- Propanoyl-CoA <=> Propionyladenylate. Propionyladenylate + CoA <=> AMP + Propanoyl-CoA (R00926, EC 6.2.1.1, 6.2.1.17). Catalysed by acetyl-CoA synthetase: acs (EVS81_06920), EVS81_10915, acs (EVS81_14145); propionyl-CoA synthetase: prpE (EVS81_03340).
- Propionyladenylate <=> Propanoate. ATP + Propanoate <=> Diphosphate + Propionyladenylate (R01354, EC 6.2.1.1, 6.2.1.17). Catalysed by acetyl-CoA synthetase: acs, EVS81_10915; propionyl-CoA synthetase: prpE.
- Propanoyl phosphate <=> Propanoyl-CoA. Propanoyl-CoA + Orthophosphate <=> Propanoyl phosphate + CoA (R00921, EC 2.3.1.8). Catalysed by phosphate acetyltransferase: EVS81_07025.
- Thiamin diphosphate + 2-Oxobutanoate => 2-(alpha-Hydroxypropyl)thiamine diphosphate. 2-Oxobutanoate + Thiamin diphosphate <=> 2-(alpha-Hydroxypropyl)thiamine diphosphate + CO2 (R10996, EC 1.2.4.4). Catalysed by 2-oxoisovalerate dehydrogenase E1 component subunit alpha: EVS81_09080, EVS81_13230; 2-oxoisovalerate dehydrogenase E1 component subunit beta: EVS81_09085; 2-oxoisovalerate dehydrogenase E1 component: EVS81_09670.
- 2-(alpha-Hydroxypropyl)thiamine diphosphate + Enzyme N6-(lipoyl)lysine <=> Enzyme N6-(S-propyldihydrolipoyl)lysine + Thiamin diphosphate (R10997, EC 1.2.4.4). Catalysed by 2-oxoisovalerate dehydrogenase E1 component subunit alpha: EVS81_09080, EVS81_13230; 2-oxoisovalerate dehydrogenase E1 component subunit beta: EVS81_09085; 2-oxoisovalerate dehydrogenase E1 component: EVS81_09670.
- Enzyme N6-(S-propyldihydrolipoyl)lysine => Enzyme N6-(dihydrolipoyl)lysine + Propanoyl-CoA. Propanoyl-CoA + Enzyme N6-(dihydrolipoyl)lysine <=> CoA + Enzyme N6-(S-propyldihydrolipoyl)lysine (R10998, EC 2.3.1.168). Catalysed by 2-oxoisovalerate dehydrogenase E2 component (dihydrolipoyl transacylase): EVS81_09090.
- Enzyme N6-(dihydrolipoyl)lysine => Enzyme N6-(lipoyl)lysine. Enzyme N6-(dihydrolipoyl)lysine + NAD+ <=> Enzyme N6-(lipoyl)lysine + NADH + H+ (R07618, EC 1.8.1.4). Catalysed by dihydrolipoyl dehydrogenase: lpdA (EVS81_00500).
- Propanoate <=> Propanoyl phosphate. ATP + Propanoate <=> ADP + Propanoyl phosphate (R01353, EC 2.7.2.1). Catalysed by acetate kinase: EVS81_07020.
- beta-Alanine <=> 3-Oxopropanoate. beta-Alanine + 2-Oxoglutarate <=> 3-Oxopropanoate + L-Glutamate (R00908, EC 2.6.1.19). Catalysed by 4-aminobutyrate aminotransferase / (S)-3-amino-2-methylpropionate transaminase / 5-aminovalerate transaminase: EVS81_13155, gabT (EVS81_15340).
- Acetyl-CoA => Malonyl-CoA. ATP + Acetyl-CoA + HCO3- <=> ADP + Orthophosphate + Malonyl-CoA (R00742, EC 6.4.1.2). Catalysed by acetyl-CoA carboxylase, biotin carboxylase subunit: EVS81_08330; acetyl-CoA carboxylase biotin carboxyl carrier protein: EVS81_08335; acetyl-CoA/propionyl-CoA/long-chain acyl-CoA carboxylase, biotin carboxylase, biotin carboxyl carrier protein: EVS81_07525.
- (S)-Methylmalonate semialdehyde => Propanoyl-CoA. (S)-Methylmalonate semialdehyde + CoA + NAD+ <=> Propanoyl-CoA + CO2 + NADH + H+ (R00935, EC 1.2.1.27). Catalysed by malonate-semialdehyde dehydrogenase (acetylating) / methylmalonate-semialdehyde dehydrogenase: EVS81_11315, EVS81_09200.
- Succinate <=> Succinyl-CoA. ATP + Succinate + CoA <=> ADP + Orthophosphate + Succinyl-CoA (R00405, EC 6.2.1.5). Catalysed by succinyl-CoA synthetase alpha subunit: sucD (EVS81_03645); succinyl-CoA synthetase beta subunit: EVS81_03650.

This pathway is Propanoate metabolism - Leucobacter triazinivorans.
KEGG pathway ltr00640
Class: Metabolism > Carbohydrate metabolism

Modules complete in this genome
- Methylcitrate cycle (M00982)
